One subsystem of AGORA2 Lachnospiraceae nov ERR1022380, a genome-scale metabolic model of Lachnospiraceae nov ERR1022380, version 2.01: 105 reactions and 18 genes.
Reactions are grouped by the subsystem they have in other AGORA2 strains.

1. 3-oxoacyl-[acyl-carrier-protein] synthase (n-C10:0), EC 2.3.1.41
   H+ + Malonyl-[acyl-carrier protein] + Octanoyl-ACP (n-C8:0ACP) -> 3-Oxodecanoyl-[acyl-carrier protein] + acyl carrier protein + CO2  (cytoplasm)
   Genes: ERR1022380.contigs.RAST.CDS.3452 and ERR1022380.contigs.RAST.CDS.3457

2. 3-oxoacyl-[acyl-carrier-protein] reductase (n-C10:0), EC 1.1.1.100
   3-Oxodecanoyl-[acyl-carrier protein] + H+ + NADPH <-> (R)-3-Hydroxydecanoyl-[acyl-carrier protein] + NADP+  (cytoplasm)
   Genes: ERR1022380.contigs.RAST.CDS.3473 or ERR1022380.contigs.RAST.CDS.2178 or ERR1022380.contigs.RAST.CDS.3456 or ERR1022380.contigs.RAST.CDS.218 or ERR1022380.contigs.RAST.CDS.3384 or ERR1022380.contigs.RAST.CDS.4264 or ERR1022380.contigs.RAST.CDS.47

3. 10-methyl-undecanoyl-ACPmalonyl-[acyl-carrier-protein] C-acyltransferase (decarboxylating), EC 2.3.1.41
   10-methyl-undecanoyl-ACP + H+ + Malonyl-[acyl-carrier protein] -> 12-methyl-3-oxo-tridecanoyl-ACP + acyl carrier protein + CO2  (cytoplasm)
   Genes: ERR1022380.contigs.RAST.CDS.3457 and ERR1022380.contigs.RAST.CDS.3452

4. 12-methyl-3-oxo-tridecanoyl-ACPNADP+ oxidoreductase, EC 1.1.1.100
   12-methyl-3-oxo-tridecanoyl-ACP + H+ + NADPH <-> 12-methyl-3-hydroxy-tridecanoyl-ACP + NADP+  (cytoplasm)
   Genes: ERR1022380.contigs.RAST.CDS.47 or ERR1022380.contigs.RAST.CDS.4264 or ERR1022380.contigs.RAST.CDS.3384 or ERR1022380.contigs.RAST.CDS.218 or ERR1022380.contigs.RAST.CDS.3456 or ERR1022380.contigs.RAST.CDS.2178 or ERR1022380.contigs.RAST.CDS.3473

5. 3-oxoacyl-[acyl-carrier-protein] synthase (n-C12:0), EC 2.3.1.41
   Decanoyl-ACP (n-C10:0ACP) + H+ + Malonyl-[acyl-carrier protein] -> 3-Oxododecanoyl-[acyl-carrier protein] + acyl carrier protein + CO2  (cytoplasm)
   Genes: ERR1022380.contigs.RAST.CDS.3457 and ERR1022380.contigs.RAST.CDS.3452

6. 3-oxoacyl-[acyl-carrier-protein] reductase (n-C12:0), EC 1.1.1.100
   3-Oxododecanoyl-[acyl-carrier protein] + H+ + NADPH <-> (R)-3-Hydroxydodecanoyl-[acyl-carrier protein] + NADP+  (cytoplasm)
   Genes: ERR1022380.contigs.RAST.CDS.2178 or ERR1022380.contigs.RAST.CDS.3473 or ERR1022380.contigs.RAST.CDS.3384 or ERR1022380.contigs.RAST.CDS.4264 or ERR1022380.contigs.RAST.CDS.47 or ERR1022380.contigs.RAST.CDS.3456 or ERR1022380.contigs.RAST.CDS.218

7. 12-methyl-tridecanoyl-ACPmalonyl-[acyl-carrier-protein] C-acyltransferase (decarboxylating), EC 2.3.1.41
   12-methyl-tridecanoyl-ACP + H+ + Malonyl-[acyl-carrier protein] -> 14-methyl-3-oxo-pentadecanoyl-ACP + acyl carrier protein + CO2  (cytoplasm)
   Genes: ERR1022380.contigs.RAST.CDS.3452 and ERR1022380.contigs.RAST.CDS.3457

8. 14-methyl-3-oxo-pentadecanoyl-ACPNADP+ oxidoreductase, EC 1.1.1.100
   14-methyl-3-oxo-pentadecanoyl-ACP + H+ + NADPH <-> 14-methyl-3-hydroxy-pentadecanoyl-ACP + NADP+  (cytoplasm)
   Genes: ERR1022380.contigs.RAST.CDS.2178 or ERR1022380.contigs.RAST.CDS.3473 or ERR1022380.contigs.RAST.CDS.47 or ERR1022380.contigs.RAST.CDS.4264 or ERR1022380.contigs.RAST.CDS.3384 or ERR1022380.contigs.RAST.CDS.218 or ERR1022380.contigs.RAST.CDS.3456

9. 3-oxoacyl-[acyl-carrier-protein] synthase (n-C14:0), EC 2.3.1.41
   Dodecanoyl-ACP (n-C12:0ACP) + H+ + Malonyl-[acyl-carrier protein] -> 3-Oxotetradecanoyl-[acyl-carrier protein] + acyl carrier protein + CO2  (cytoplasm)
   Genes: ERR1022380.contigs.RAST.CDS.3457 and ERR1022380.contigs.RAST.CDS.3452

10. 3-oxoacyl-[acyl-carrier-protein] reductase (n-C14:0), EC 1.1.1.100
   3-Oxotetradecanoyl-[acyl-carrier protein] + H+ + NADPH <-> (R)-3-Hydroxytetradecanoyl-[acyl-carrier protein] + NADP+  (cytoplasm)
   Genes: ERR1022380.contigs.RAST.CDS.47 or ERR1022380.contigs.RAST.CDS.3384 or ERR1022380.contigs.RAST.CDS.4264 or ERR1022380.contigs.RAST.CDS.218 or ERR1022380.contigs.RAST.CDS.3456 or ERR1022380.contigs.RAST.CDS.2178 or ERR1022380.contigs.RAST.CDS.3473

11. 3-oxoacyl-[acyl-carrier-protein] synthase (n-C16:0), EC 2.3.1.41
   H+ + Malonyl-[acyl-carrier protein] + Myristoyl-ACP (n-C14:0ACP) -> 3-Oxohexadecanoyl-[acyl-carrier protein] + acyl carrier protein + CO2  (cytoplasm)
   Genes: ERR1022380.contigs.RAST.CDS.3457 and ERR1022380.contigs.RAST.CDS.3452

12. 3-oxoacyl-[acyl-carrier-protein] reductase (n-C16:0), EC 1.1.1.100
   3-Oxohexadecanoyl-[acyl-carrier protein] + H+ + NADPH <-> R-3-hydroxypalmitoyl-[acyl-carrier protein] + NADP+  (cytoplasm)
   Genes: ERR1022380.contigs.RAST.CDS.2178 or ERR1022380.contigs.RAST.CDS.3473 or ERR1022380.contigs.RAST.CDS.3384 or ERR1022380.contigs.RAST.CDS.4264 or ERR1022380.contigs.RAST.CDS.47 or ERR1022380.contigs.RAST.CDS.3456 or ERR1022380.contigs.RAST.CDS.218

13. 3-oxoacyl-[acyl-carrier-protein] synthase (n-C18:0), EC 2.3.1.41
   H+ + Malonyl-[acyl-carrier protein] + Palmitoyl-ACP (n-C16:0ACP) -> 3-Oxooctadecanoyl-[acyl-carrier protein] + acyl carrier protein + CO2  (cytoplasm)
   Genes: ERR1022380.contigs.RAST.CDS.3452 and ERR1022380.contigs.RAST.CDS.3457

14. 3-oxoacyl-[acyl-carrier-protein] reductase (n-C18:0), EC 1.1.1.100
   3-Oxooctadecanoyl-[acyl-carrier protein] + H+ + NADPH <-> (R)-3-Hydroxyoctadecanoyl-[acyl-carrier protein] + NADP+  (cytoplasm)
   Genes: ERR1022380.contigs.RAST.CDS.3384 or ERR1022380.contigs.RAST.CDS.4264 or ERR1022380.contigs.RAST.CDS.47 or ERR1022380.contigs.RAST.CDS.3456 or ERR1022380.contigs.RAST.CDS.218 or ERR1022380.contigs.RAST.CDS.2178 or ERR1022380.contigs.RAST.CDS.3473

15. 2-methylpropionyl-ACPmalonyl-[acyl-carrier-protein] C-acyltransferase (decarboxylating), EC 2.3.1.41
   2-methylpropionyl-ACP,isobutyryl-ACP + H+ + Malonyl-[acyl-carrier protein] -> 4-methyl-3-oxo-pentanoyl-ACP + acyl carrier protein + CO2  (cytoplasm)
   Genes: ERR1022380.contigs.RAST.CDS.3452 and ERR1022380.contigs.RAST.CDS.3457

16. 4-methyl-3-oxo-pentanoyl-ACPNADP+ oxidoreductase, EC 1.1.1.100
   4-methyl-3-oxo-pentanoyl-ACP + H+ + NADPH <-> 4-methyl-3-hydroxy-pentanoyl-ACP + NADP+  (cytoplasm)
   Genes: ERR1022380.contigs.RAST.CDS.3473 or ERR1022380.contigs.RAST.CDS.2178 or ERR1022380.contigs.RAST.CDS.218 or ERR1022380.contigs.RAST.CDS.3456 or ERR1022380.contigs.RAST.CDS.47 or ERR1022380.contigs.RAST.CDS.4264 or ERR1022380.contigs.RAST.CDS.3384

17. 3-methylbutanoyl-ACPmalonyl-[acyl-carrier-protein] C-acyltransferase (decarboxylating), EC 2.3.1.41
   3-methylbutanoyl-ACP,isovaleryl-ACP + H+ + Malonyl-[acyl-carrier protein] -> 5-methyl-3-oxo-hexanoyl-ACP + acyl carrier protein + CO2  (cytoplasm)
   Genes: ERR1022380.contigs.RAST.CDS.3452 and ERR1022380.contigs.RAST.CDS.3457

18. 5-methyl-3-oxo-hexanoyl-ACPNADP+ oxidoreductase, EC 1.1.1.100
   5-methyl-3-oxo-hexanoyl-ACP + H+ + NADPH <-> 5-methyl-3-hydroxy-hexanoyl-ACP + NADP+  (cytoplasm)
   Genes: ERR1022380.contigs.RAST.CDS.218 or ERR1022380.contigs.RAST.CDS.3456 or ERR1022380.contigs.RAST.CDS.47 or ERR1022380.contigs.RAST.CDS.4264 or ERR1022380.contigs.RAST.CDS.3384 or ERR1022380.contigs.RAST.CDS.3473 or ERR1022380.contigs.RAST.CDS.2178

19. 5-methyl-3-hydroxy-hexanoyl-ACP hydro-lyase, EC 4.2.1.59
   5-methyl-3-hydroxy-hexanoyl-ACP -> 5-methyl-trans-hex-2-enoyl-ACP + H2O  (cytoplasm)

20. 5-methyl-trans-hex-2-enoyl-ACPNAD+ oxidoreductase (A-specific), EC 1.3.1.9
   5-methyl-trans-hex-2-enoyl-ACP + H+ + NADH -> 5-methyl-hexanoyl-ACP + NAD+  (cytoplasm)

21. 5-methyl-hexanoyl-ACPmalonyl-[acyl-carrier-protein] C-acyltransferase (decarboxylating), EC 2.3.1.41
   5-methyl-hexanoyl-ACP + H+ + Malonyl-[acyl-carrier protein] -> 7-methyl-3-oxo-octanoyl-ACP + acyl carrier protein + CO2  (cytoplasm)
   Genes: ERR1022380.contigs.RAST.CDS.3457 and ERR1022380.contigs.RAST.CDS.3452

22. 7-methyl-3-oxo-octanoyl-ACPNADP+ oxidoreductase, EC 1.1.1.100
   7-methyl-3-oxo-octanoyl-ACP + H+ + NADPH <-> 7-methyl-3-hydroxy-octanoyl-ACP + NADP+  (cytoplasm)
   Genes: ERR1022380.contigs.RAST.CDS.2178 or ERR1022380.contigs.RAST.CDS.3473 or ERR1022380.contigs.RAST.CDS.47 or ERR1022380.contigs.RAST.CDS.3384 or ERR1022380.contigs.RAST.CDS.4264 or ERR1022380.contigs.RAST.CDS.218 or ERR1022380.contigs.RAST.CDS.3456

23. 7-methyl-3-hydroxy-octanoyl-ACP hydro-lyase, EC 4.2.1.59
   7-methyl-3-hydroxy-octanoyl-ACP -> 7-methyl-trans-oct-2-enoyl-ACP + H2O  (cytoplasm)

24. 7-methyl-trans-oct-2-enoyl-ACPNAD+ oxidoreductase (A-specific), EC 1.3.1.9
   7-methyl-trans-oct-2-enoyl-ACP + H+ + NADH -> 7-methyl-octanoyl-ACP + NAD+  (cytoplasm)

25. 7-methyl-octanoyl-ACPmalonyl-[acyl-carrier-protein] C-acyltransferase (decarboxylating), EC 2.3.1.41
   7-methyl-octanoyl-ACP + H+ + Malonyl-[acyl-carrier protein] -> 9-methyl-3-oxo-decanoyl-ACP + acyl carrier protein + CO2  (cytoplasm)
   Genes: ERR1022380.contigs.RAST.CDS.3452 and ERR1022380.contigs.RAST.CDS.3457

26. 9-methyl-3-oxo-decanoyl-ACPNADP+ oxidoreductase, EC 1.1.1.100
   9-methyl-3-oxo-decanoyl-ACP + H+ + NADPH <-> 9-methyl-3-hydroxy-decanoyl-ACP + NADP+  (cytoplasm)
   Genes: ERR1022380.contigs.RAST.CDS.2178 or ERR1022380.contigs.RAST.CDS.3473 or ERR1022380.contigs.RAST.CDS.4264 or ERR1022380.contigs.RAST.CDS.3384 or ERR1022380.contigs.RAST.CDS.47 or ERR1022380.contigs.RAST.CDS.3456 or ERR1022380.contigs.RAST.CDS.218

27. 9-methyl-3-hydroxy-decanoyl-ACP hydro-lyase, EC 4.2.1.59
   9-methyl-3-hydroxy-decanoyl-ACP -> 9-methyl-trans-dec-2-enoyl-ACP + H2O  (cytoplasm)

28. 9-methyl-trans-dec-2-enoyl-ACPNAD+ oxidoreductase (A-specific), EC 1.3.1.9
   9-methyl-trans-dec-2-enoyl-ACP + H+ + NADH -> 9-methyl-decanoyl-ACP + NAD+  (cytoplasm)

29. 9-methyl-decanoyl-ACPmalonyl-[acyl-carrier-protein] C-acyltransferase (decarboxylating), EC 2.3.1.41
   9-methyl-decanoyl-ACP + H+ + Malonyl-[acyl-carrier protein] -> 11-methyl-3-oxo-dodecanoyl-ACP + acyl carrier protein + CO2  (cytoplasm)
   Genes: ERR1022380.contigs.RAST.CDS.3457 and ERR1022380.contigs.RAST.CDS.3452

30. 11-methyl-3-oxo-dodecanoyl-ACPNADP+ oxidoreductase, EC 1.1.1.100
   11-methyl-3-oxo-dodecanoyl-ACP + H+ + NADPH <-> 11-methyl-3-hydroxy-dodecanoyl-ACP + NADP+  (cytoplasm)
   Genes: ERR1022380.contigs.RAST.CDS.3456 or ERR1022380.contigs.RAST.CDS.218 or ERR1022380.contigs.RAST.CDS.4264 or ERR1022380.contigs.RAST.CDS.3384 or ERR1022380.contigs.RAST.CDS.47 or ERR1022380.contigs.RAST.CDS.3473 or ERR1022380.contigs.RAST.CDS.2178

31. 11-methyl-3-hydroxy-dodecanoyl-ACP hydro-lyase, EC 4.2.1.59
   11-methyl-3-hydroxy-dodecanoyl-ACP -> 11-methyl-trans-dodec-2-enoyl-ACP + H2O  (cytoplasm)

32. 11-methyl-trans-dodec-2-enoyl-ACPNAD+ oxidoreductase (A-specific), EC 1.3.1.9
   11-methyl-trans-dodec-2-enoyl-ACP + H+ + NADH -> 11-methyl-dodecanoyl-ACP + NAD+  (cytoplasm)

33. 11-methyl-dodecanoyl-ACPmalonyl-[acyl-carrier-protein] C-acyltransferase (decarboxylating), EC 2.3.1.41
   11-methyl-dodecanoyl-ACP + H+ + Malonyl-[acyl-carrier protein] -> 13-methyl-3-oxo-tetra-decanoyl-ACP + acyl carrier protein + CO2  (cytoplasm)
   Genes: ERR1022380.contigs.RAST.CDS.3452 and ERR1022380.contigs.RAST.CDS.3457

34. 13-methyl-3-oxo-tetra-decanoyl-ACPNADP+ oxidoreductase, EC 1.1.1.100
   13-methyl-3-oxo-tetra-decanoyl-ACP + H+ + NADPH <-> 13-methyl-3-hydroxy-tetra-decanoyl-ACP + NADP+  (cytoplasm)
   Genes: ERR1022380.contigs.RAST.CDS.2178 or ERR1022380.contigs.RAST.CDS.3473 or ERR1022380.contigs.RAST.CDS.3384 or ERR1022380.contigs.RAST.CDS.4264 or ERR1022380.contigs.RAST.CDS.47 or ERR1022380.contigs.RAST.CDS.3456 or ERR1022380.contigs.RAST.CDS.218

35. 13-methyl-3-hydroxy-tetra-decanoyl-ACP hydro-lyase, EC 4.2.1.59
   13-methyl-3-hydroxy-tetra-decanoyl-ACP -> 13-methyl-trans-tetra-dec-2-enoyl-ACP + H2O  (cytoplasm)

36. 13-methyl-trans-tetra-dec-2-enoyl-ACPNAD+ oxidoreductase (A-specific), EC 1.3.1.9
   13-methyl-trans-tetra-dec-2-enoyl-ACP + H+ + NADH -> 13-methyl-tetra-decanoyl-ACP + NAD+  (cytoplasm)

37. 13-methyl-tetra-decanoyl-ACPmalonyl-[acyl-carrier-protein] C-acyltransferase (decarboxylating), EC 2.3.1.41
   13-methyl-tetra-decanoyl-ACP + H+ + Malonyl-[acyl-carrier protein] -> 15-methyl-3-oxo-hexa-decanoyl-ACP + acyl carrier protein + CO2  (cytoplasm)
   Genes: ERR1022380.contigs.RAST.CDS.3452 and ERR1022380.contigs.RAST.CDS.3457

38. 15-methyl-3-oxo-hexa-decanoyl-ACPNADP+ oxidoreductase, EC 1.1.1.100
   15-methyl-3-oxo-hexa-decanoyl-ACP + H+ + NADPH <-> 15-methyl-3-hydroxy-hexa-decanoyl-ACP + NADP+  (cytoplasm)
   Genes: ERR1022380.contigs.RAST.CDS.47 or ERR1022380.contigs.RAST.CDS.4264 or ERR1022380.contigs.RAST.CDS.3384 or ERR1022380.contigs.RAST.CDS.218 or ERR1022380.contigs.RAST.CDS.3456 or ERR1022380.contigs.RAST.CDS.2178 or ERR1022380.contigs.RAST.CDS.3473

39. 15-methyl-3-hydroxy-hexa-decanoyl-ACP hydro-lyase, EC 4.2.1.59
   15-methyl-3-hydroxy-hexa-decanoyl-ACP -> 15-methyl-trans-hexa-dec-2-enoyl-ACP + H2O  (cytoplasm)

40. 15mtpalm2eACP[c][e]:nad[c]P+ oxidoreductase (A-specific), EC 1.3.1.10
   15-methyl-trans-hexa-dec-2-enoyl-ACP + H+ + NADPH -> 15-methyl-hexa-decanoyl-ACP + NADP+  (cytoplasm)

41. 4-methyl-3-oxo-hexanoyl-ACPmalonyl-[acyl-carrier-protein] C-acyltransferase (decarboxylating), EC 2.3.1.41
   2-methylbutanoyl-ACP,2-methylbutyryl-ACP + H+ + Malonyl-[acyl-carrier protein] -> 4-methyl-3-oxo-hexanoyl-ACP + acyl carrier protein + CO2  (cytoplasm)
   Genes: ERR1022380.contigs.RAST.CDS.3457 and ERR1022380.contigs.RAST.CDS.3452

42. 4-methyl-3-oxo-hexanoyl-ACPNADP+ oxidoreductase, EC 1.1.1.100
   4-methyl-3-oxo-hexanoyl-ACP + H+ + NADPH <-> 4-methyl-3-hydroxy-hexanoyl-ACP + NADP+  (cytoplasm)
   Genes: ERR1022380.contigs.RAST.CDS.3456 or ERR1022380.contigs.RAST.CDS.218 or ERR1022380.contigs.RAST.CDS.4264 or ERR1022380.contigs.RAST.CDS.3384 or ERR1022380.contigs.RAST.CDS.47 or ERR1022380.contigs.RAST.CDS.3473 or ERR1022380.contigs.RAST.CDS.2178

43. 4-methyl-3-hydroxy-hexanoyl-ACP hydro-lyase, EC 4.2.1.59
   4-methyl-3-hydroxy-hexanoyl-ACP -> 4-methyl-trans-hex-2-enoyl-ACP + H2O  (cytoplasm)

44. 4-methyl-trans-hex-2-enoyl-ACPNAD+ oxidoreductase (A-specific), EC 1.3.1.9
   4-methyl-trans-hex-2-enoyl-ACP + H+ + NADH -> 4-methyl-hexanoyl-ACP + NAD+  (cytoplasm)

45. 4-methyl-hexanoyl-ACPmalonyl-[acyl-carrier-protein] C-acyltransferase (decarboxylating), EC 2.3.1.41
   4-methyl-hexanoyl-ACP + H+ + Malonyl-[acyl-carrier protein] -> 6-methyl-3-oxo-octanoyl-ACP + acyl carrier protein + CO2  (cytoplasm)
   Genes: ERR1022380.contigs.RAST.CDS.3457 and ERR1022380.contigs.RAST.CDS.3452

46. 6-methyl-3-oxo-octanoyl-ACPNADP+ oxidoreductase, EC 1.1.1.100
   6-methyl-3-oxo-octanoyl-ACP + H+ + NADPH <-> 6-methyl-3-hydroxy-octanoyl-ACP + NADP+  (cytoplasm)
   Genes: ERR1022380.contigs.RAST.CDS.218 or ERR1022380.contigs.RAST.CDS.3456 or ERR1022380.contigs.RAST.CDS.47 or ERR1022380.contigs.RAST.CDS.4264 or ERR1022380.contigs.RAST.CDS.3384 or ERR1022380.contigs.RAST.CDS.3473 or ERR1022380.contigs.RAST.CDS.2178

47. 6-methyl-3-hydroxy-octanoyl-ACP hydro-lyase, EC 4.2.1.59
   6-methyl-3-hydroxy-octanoyl-ACP -> 6-methyl-trans-oct-2-enoyl-ACP + H2O  (cytoplasm)

48. 6-methyl-trans-oct-2-enoyl-ACPNAD+ oxidoreductase (A-specific), EC 1.3.1.9
   6-methyl-trans-oct-2-enoyl-ACP + H+ + NADH -> 6-methyl-octanoyl-ACP + NAD+  (cytoplasm)

49. 6-methyl-octanoyl-ACPmalonyl-[acyl-carrier-protein] C-acyltransferase (decarboxylating), EC 2.3.1.41
   6-methyl-octanoyl-ACP + H+ + Malonyl-[acyl-carrier protein] -> 8-methyl-3-oxo-decanoyl-ACP + acyl carrier protein + CO2  (cytoplasm)
   Genes: ERR1022380.contigs.RAST.CDS.3457 and ERR1022380.contigs.RAST.CDS.3452

50. 8-methyl-3-oxo-decanoyl-ACPNADP+ oxidoreductase, EC 1.1.1.100
   8-methyl-3-oxo-decanoyl-ACP + H+ + NADPH <-> 8-methyl-3-hydroxy-decanoyl-ACP + NADP+  (cytoplasm)
   Genes: ERR1022380.contigs.RAST.CDS.2178 or ERR1022380.contigs.RAST.CDS.3473 or ERR1022380.contigs.RAST.CDS.4264 or ERR1022380.contigs.RAST.CDS.3384 or ERR1022380.contigs.RAST.CDS.47 or ERR1022380.contigs.RAST.CDS.3456 or ERR1022380.contigs.RAST.CDS.218

51. 8-methyl-3-hydroxy-decanoyl-ACP hydro-lyase, EC 4.2.1.59
   8-methyl-3-hydroxy-decanoyl-ACP -> 8-methyl-trans-dec-2-enoyl-ACP + H2O  (cytoplasm)

52. 8-methyl-trans-dec-2-enoyl-ACPNAD+ oxidoreductase (A-specific), EC 1.3.1.9
   8-methyl-trans-dec-2-enoyl-ACP + H+ + NADH -> 8-methyl-decanoyl-ACP + NAD+  (cytoplasm)

53. 8-methyl-decanoyl-ACPmalonyl-[acyl-carrier-protein] C-acyltransferase (decarboxylating), EC 2.3.1.41
   8-methyl-decanoyl-ACP + H+ + Malonyl-[acyl-carrier protein] -> 10-methyl-3-oxo-dodecanoyl-ACP + acyl carrier protein + CO2  (cytoplasm)
   Genes: ERR1022380.contigs.RAST.CDS.3457 and ERR1022380.contigs.RAST.CDS.3452

54. 10-methyl-3-oxo-dodecanoyl-ACPNADP+ oxidoreductase, EC 1.1.1.100
   10-methyl-3-oxo-dodecanoyl-ACP + H+ + NADPH <-> 10-methyl-3-hydroxy-dodecanoyl-ACP + NADP+  (cytoplasm)
   Genes: ERR1022380.contigs.RAST.CDS.2178 or ERR1022380.contigs.RAST.CDS.3473 or ERR1022380.contigs.RAST.CDS.47 or ERR1022380.contigs.RAST.CDS.4264 or ERR1022380.contigs.RAST.CDS.3384 or ERR1022380.contigs.RAST.CDS.218 or ERR1022380.contigs.RAST.CDS.3456

55. 10-methyl-3-hydroxy-dodecanoyl-ACP hydro-lyase, EC 4.2.1.59
   10-methyl-3-hydroxy-dodecanoyl-ACP -> 10-methyl-trans-dodec-2-enoyl-ACP + H2O  (cytoplasm)

56. 10mtddec2eACP[c][e]:nad[c]P+ oxidoreductase (A-specific), EC 1.3.1.10
   10-methyl-trans-dodec-2-enoyl-ACP + H+ + NADPH -> 10-methyl-dodecanoyl-ACP + NADP+  (cytoplasm)

57. 10-methyl-dodecanoyl-ACPmalonyl-[acyl-carrier-protein] C-acyltransferase (decarboxylating), EC 2.3.1.41
   10-methyl-dodecanoyl-ACP + H+ + Malonyl-[acyl-carrier protein] -> 12-methyl-3-oxo-tetra-decanoyl-ACP + acyl carrier protein + CO2  (cytoplasm)
   Genes: ERR1022380.contigs.RAST.CDS.3457 and ERR1022380.contigs.RAST.CDS.3452

58. 12-methyl-3-oxo-tetra-decanoyl-ACPNADP+ oxidoreductase, EC 1.1.1.100
   12-methyl-3-oxo-tetra-decanoyl-ACP + H+ + NADPH <-> 12-methyl-3-hydroxy-tetra-decanoyl-ACP + NADP+  (cytoplasm)
   Genes: ERR1022380.contigs.RAST.CDS.2178 or ERR1022380.contigs.RAST.CDS.3473 or ERR1022380.contigs.RAST.CDS.47 or ERR1022380.contigs.RAST.CDS.4264 or ERR1022380.contigs.RAST.CDS.3384 or ERR1022380.contigs.RAST.CDS.218 or ERR1022380.contigs.RAST.CDS.3456

59. 12-methyl-3-hydroxy-tetra-decanoyl-ACP hydro-lyase, EC 4.2.1.59
   12-methyl-3-hydroxy-tetra-decanoyl-ACP -> 12-methyl-trans-tetra-dec-2-enoyl-ACP + H2O  (cytoplasm)

60. 12-methyl-trans-tetra-dec-2-enoyl-ACPNAD+ oxidoreductase (A-specific), EC 1.3.1.9
   12-methyl-trans-tetra-dec-2-enoyl-ACP + H+ + NADH -> 12-methyl-tetra-decanoyl-ACP + NAD+  (cytoplasm)

61. 12-methyl-tetra-decanoyl-ACPmalonyl-[acyl-carrier-protein] C-acyltransferase (decarboxylating), EC 2.3.1.41
   12-methyl-tetra-decanoyl-ACP + H+ + Malonyl-[acyl-carrier protein] -> 14-methyl-3-oxo-hexa-decanoyl-ACP + acyl carrier protein + CO2  (cytoplasm)
   Genes: ERR1022380.contigs.RAST.CDS.3457 and ERR1022380.contigs.RAST.CDS.3452

62. 14-methyl-3-oxo-hexa-decanoyl-ACPNADP+ oxidoreductase, EC 1.1.1.100
   14-methyl-3-oxo-hexa-decanoyl-ACP + H+ + NADPH <-> 14-methyl-3-hydroxy-hexa-decanoyl-ACP + NADP+  (cytoplasm)
   Genes: ERR1022380.contigs.RAST.CDS.3456 or ERR1022380.contigs.RAST.CDS.218 or ERR1022380.contigs.RAST.CDS.3384 or ERR1022380.contigs.RAST.CDS.4264 or ERR1022380.contigs.RAST.CDS.47 or ERR1022380.contigs.RAST.CDS.3473 or ERR1022380.contigs.RAST.CDS.2178

63. 14-methyl-3-hydroxy-hexa-decanoyl-ACP hydro-lyase, EC 4.2.1.59
   14-methyl-3-hydroxy-hexa-decanoyl-ACP -> 14-methyl-trans-hexa-dec-2-enoyl-ACP + H2O  (cytoplasm)

64. 14-methyl-trans-hexa-dec-2-enoyl-ACPNAD+ oxidoreductase (A-specific), EC 1.3.1.9
   14-methyl-trans-hexa-dec-2-enoyl-ACP + H+ + NADH -> 14-methyl-hexa-decanoyl-ACP + NAD+  (cytoplasm)

65. 4-methyl-pentanoyl-ACPmalonyl-[acyl-carrier-protein] C-acyltransferase (decarboxylating), EC 2.3.1.41
   4-methyl-pentanoyl-ACP + H+ + Malonyl-[acyl-carrier protein] -> 6-methyl-3-oxo-heptanoyl-ACP + acyl carrier protein + CO2  (cytoplasm)
   Genes: ERR1022380.contigs.RAST.CDS.3457 and ERR1022380.contigs.RAST.CDS.3452

66. 6-methyl-3-oxo-heptanoyl-ACPNADP+ oxidoreductase, EC 1.1.1.100
   6-methyl-3-oxo-heptanoyl-ACP + H+ + NADPH <-> 6-methyl-3-hydroxy-heptanoyl-ACP + NADP+  (cytoplasm)
   Genes: ERR1022380.contigs.RAST.CDS.3473 or ERR1022380.contigs.RAST.CDS.2178 or ERR1022380.contigs.RAST.CDS.218 or ERR1022380.contigs.RAST.CDS.3456 or ERR1022380.contigs.RAST.CDS.47 or ERR1022380.contigs.RAST.CDS.4264 or ERR1022380.contigs.RAST.CDS.3384

67. 3-oxoacyl-[acyl-carrier-protein] synthase (n-C6:0), EC 2.3.1.41
   Butyryl-ACP (n-C4:0ACP) + H+ + Malonyl-[acyl-carrier protein] -> 3-Oxohexanoyl-[acyl-carrier protein] + acyl carrier protein + CO2  (cytoplasm)
   Genes: ERR1022380.contigs.RAST.CDS.3457 and ERR1022380.contigs.RAST.CDS.3452

68. 3-oxoacyl-[acyl-carrier-protein] reductase (n-C6:0), EC 1.1.1.100
   3-Oxohexanoyl-[acyl-carrier protein] + H+ + NADPH <-> (R)-3-Hydroxyhexanoyl-[acyl-carrier protein] + NADP+  (cytoplasm)
   Genes: ERR1022380.contigs.RAST.CDS.2178 or ERR1022380.contigs.RAST.CDS.3473 or ERR1022380.contigs.RAST.CDS.47 or ERR1022380.contigs.RAST.CDS.4264 or ERR1022380.contigs.RAST.CDS.3384 or ERR1022380.contigs.RAST.CDS.218 or ERR1022380.contigs.RAST.CDS.3456

69. 6-methyl-heptanoyl-ACPmalonyl-[acyl-carrier-protein] C-acyltransferase (decarboxylating), EC 2.3.1.41
   6-methyl-heptanoyl-ACP + H+ + Malonyl-[acyl-carrier protein] -> 8-methyl-3-oxo-nonanoyl-ACP + acyl carrier protein + CO2  (cytoplasm)
   Genes: ERR1022380.contigs.RAST.CDS.3457 and ERR1022380.contigs.RAST.CDS.3452

70. 8-methyl-3-oxo-nonanoyl-ACPNADP+ oxidoreductase, EC 1.1.1.100
   8-methyl-3-oxo-nonanoyl-ACP + H+ + NADPH <-> 8-methyl-3-hydroxy-nonanoyl-ACP + NADP+  (cytoplasm)
   Genes: ERR1022380.contigs.RAST.CDS.3456 or ERR1022380.contigs.RAST.CDS.218 or ERR1022380.contigs.RAST.CDS.4264 or ERR1022380.contigs.RAST.CDS.3384 or ERR1022380.contigs.RAST.CDS.47 or ERR1022380.contigs.RAST.CDS.3473 or ERR1022380.contigs.RAST.CDS.2178

71. 3-oxoacyl-[acyl-carrier-protein] synthase (n-C8:0), EC 2.3.1.41
   H+ + Hexanoyl-ACP (n-C6:0ACP) + Malonyl-[acyl-carrier protein] -> 3-Oxooctanoyl-[acyl-carrier protein] + acyl carrier protein + CO2  (cytoplasm)
   Genes: ERR1022380.contigs.RAST.CDS.3457 and ERR1022380.contigs.RAST.CDS.3452

72. 3-oxoacyl-[acyl-carrier-protein] reductase (n-C8:0), EC 1.1.1.100
   3-Oxooctanoyl-[acyl-carrier protein] + H+ + NADPH <-> (R)-3-Hydroxyoctanoyl-[acyl-carrier protein] + NADP+  (cytoplasm)
   Genes: ERR1022380.contigs.RAST.CDS.3473 or ERR1022380.contigs.RAST.CDS.2178 or ERR1022380.contigs.RAST.CDS.3456 or ERR1022380.contigs.RAST.CDS.218 or ERR1022380.contigs.RAST.CDS.4264 or ERR1022380.contigs.RAST.CDS.3384 or ERR1022380.contigs.RAST.CDS.47

73. 8-methyl-nonanoyl-ACPmalonyl-[acyl-carrier-protein] C-acyltransferase (decarboxylating), EC 2.3.1.41
   8-methyl-nonanoyl-ACP + H+ + Malonyl-[acyl-carrier protein] -> 10-methyl-3-oxo-undecanoyl-ACP + acyl carrier protein + CO2  (cytoplasm)
   Genes: ERR1022380.contigs.RAST.CDS.3457 and ERR1022380.contigs.RAST.CDS.3452

74. 10-methyl-3-oxo-undecanoyl-ACPNADP+ oxidoreductase, EC 1.1.1.100
   10-methyl-3-oxo-undecanoyl-ACP + H+ + NADPH <-> 10-methyl-3-hydroxy-undecanoyl-ACP + NADP+  (cytoplasm)
   Genes: ERR1022380.contigs.RAST.CDS.3473 or ERR1022380.contigs.RAST.CDS.2178 or ERR1022380.contigs.RAST.CDS.218 or ERR1022380.contigs.RAST.CDS.3456 or ERR1022380.contigs.RAST.CDS.47 or ERR1022380.contigs.RAST.CDS.4264 or ERR1022380.contigs.RAST.CDS.3384

75. 3-hydroxyacyl-CoA dehydratase (3-hydroxyisobutyryl-CoA), EC 4.2.1.17
   2-Methylprop-2-enoyl-CoA + H2O -> (S)-3-Hydroxyisobutyryl-CoA  (cytoplasm)
   Genes: ERR1022380.contigs.RAST.CDS.260 or ERR1022380.contigs.RAST.CDS.4050 or ERR1022380.contigs.RAST.CDS.4465 or ERR1022380.contigs.RAST.CDS.2904

76. 3-hydroxyacyl-CoA ((R)-3-hydroxybutanoyl-CoA), EC 4.2.1.55
   (R)-3-hydroxybutanoyl-CoA(4-) <-> crotonoyl-CoA(4-) + H2O  (cytoplasm)
   Genes: ERR1022380.contigs.RAST.CDS.1065 or ERR1022380.contigs.RAST.CDS.4331

77. 3-hydroxyacyl-CoA dehydratase (3-hydroxybutanoyl-CoA), EC 4.2.1.17
   (S)-3-hydroxybutanoyl-CoA(4-) <-> crotonoyl-CoA(4-) + H2O  (cytoplasm)
   Genes: ERR1022380.contigs.RAST.CDS.260 or ERR1022380.contigs.RAST.CDS.4050 or ERR1022380.contigs.RAST.CDS.4465 or ERR1022380.contigs.RAST.CDS.2904

78. 2-Methylprop-2-enoyl-CoA (2-Methylbut-2-enoyl-CoA), EC 4.2.1.17
   2-methylcrotonoyl-CoA(4-) + H2O <-> (2S,3S)-3-hydroxy-2-methylbutanoyl-CoA(4-)  (cytoplasm)
   Genes: ERR1022380.contigs.RAST.CDS.4465 or ERR1022380.contigs.RAST.CDS.2904 or ERR1022380.contigs.RAST.CDS.4050 or ERR1022380.contigs.RAST.CDS.260

79. 3-hydroxyacyl-CoA dehydrogenase (2-Methylacetoacetyl-CoA), EC 1.1.1.35
   (2S,3S)-3-hydroxy-2-methylbutanoyl-CoA(4-) + NAD+ <-> 2-methylacetoacetyl-CoA(4-) + H+ + NADH  (cytoplasm)
   Genes: (ERR1022380.contigs.RAST.CDS.4332 or ERR1022380.contigs.RAST.CDS.4052) and unknown gene

80. Fatty-Acid- Coenzyme A Ligase (Tetradecanoate), EC 6.2.1.3
   ATP + CoA + tetradecanoate (n-C14:0) -> AMP + Diphosphate + Tetradecanoyl-CoA (n-C14:0CoA)  (cytoplasm)
   Genes: ERR1022380.contigs.RAST.CDS.4261

81. C160 Fatty Acid Activation, EC 6.2.1.3
   ATP + CoA + Hexadecanoate (n-C16:0) -> AMP + Palmitoyl-CoA (n-C16:0CoA) + Diphosphate  (cytoplasm)
   Genes: ERR1022380.contigs.RAST.CDS.4261

82. Fatty-Acid- Coenzyme A Ligase (Hexadecenoate)
   ATP + CoA + Hexadecenoate (n-C16:1) <-> AMP + Hexadecenoyl-CoA (n-C16:1CoA) + Diphosphate  (cytoplasm)
   Genes: ERR1022380.contigs.RAST.CDS.4261

83. C180 Fatty Acid Activation, EC 6.2.1.3
   ATP + CoA + octadecanoate (n-C18:0) -> AMP + Diphosphate + Stearoyl-CoA (n-C18:0CoA)  (cytoplasm)
   Genes: ERR1022380.contigs.RAST.CDS.4261

84. C181 Fatty Acid Activation, EC 6.2.1.3
   ATP + CoA + octadecenoate (n-C18:1) -> AMP + Octadecenoyl-CoA (n-C18:1CoA) + Diphosphate  (cytoplasm)
   Genes: ERR1022380.contigs.RAST.CDS.4261

85. fatty-acid--CoA ligase (ANTEISO15), EC 6.2.1.3
   ATP + CoA + Fatty acid (Anteiso-C15:0) <-> fa4coa,Anteiso-C15:0 CoA Anteisopentadecanoyl-CoA + AMP + Diphosphate  (cytoplasm)
   Genes: ERR1022380.contigs.RAST.CDS.4261

86. fatty-acid--CoA ligase (ANTEISO17), EC 6.2.1.3
   ATP + CoA + Fatty acid (Anteiso-C17:0) <-> fa12coa,Anteiso-C17:0 CoA Anteisoheptadecanoyl-CoA + AMP + Diphosphate  (cytoplasm)
   Genes: ERR1022380.contigs.RAST.CDS.4261

87. fatty-acid--CoA ligase (ISO14), EC 6.2.1.3
   ATP + CoA + Fatty acid (Iso-C14:0) <-> AMP + fa1coa,Iso-C14:0 CoA Isotetradecanoyl-CoA + Diphosphate  (cytoplasm)
   Genes: ERR1022380.contigs.RAST.CDS.4261

88. fatty-acid--CoA ligase (ISO15), EC 6.2.1.3
   ATP + CoA + Fatty acid (Iso-C15:0) <-> AMP + fa3coa,Iso-C15:0 CoA Isopentadecanoyl-CoA + Diphosphate  (cytoplasm)
   Genes: ERR1022380.contigs.RAST.CDS.4261

89. fatty-acid--CoA ligase (ISO16), EC 6.2.1.3
   ATP + CoA + Fatty acid (iso-C16:0) <-> AMP + fa6coa,Iso-C16:0 CoA Isohexadecanoyl-CoA + Diphosphate  (cytoplasm)
   Genes: ERR1022380.contigs.RAST.CDS.4261

90. fatty-acid--CoA ligase (ISO17), EC 6.2.1.3
   ATP + CoA + Fatty acid (Iso-C17:0) <-> AMP + fa11coa, Iso-C17:0 CoA Isoheptadecanoyl-CoA + Diphosphate  (cytoplasm)
   Genes: ERR1022380.contigs.RAST.CDS.4261

91. 3-hydroxyacyl-CoA dehydrogenase (acetoacetyl-CoA), EC 1.1.1.35
   Acetoacetyl-CoA + H+ + NADH <-> (S)-3-hydroxybutanoyl-CoA(4-) + NAD+  (cytoplasm)
   Genes: (ERR1022380.contigs.RAST.CDS.4052 or ERR1022380.contigs.RAST.CDS.4332) and unknown gene

92. 3-hydroxyacyl-CoA dehydrogenase (3-oxohexanoyl-CoA), EC 1.1.1.35
   3-Oxohexanoyl-CoA + H+ + NADH <-> (S)-3-Hydroxyhexanoyl-CoA + NAD+  (cytoplasm)
   Genes: unknown gene and (ERR1022380.contigs.RAST.CDS.4052 or ERR1022380.contigs.RAST.CDS.4332)

93. 3-hydroxyacyl-CoA dehydrogenase (3-oxooctanoyl-CoA), EC 1.1.1.35
   3-Oxooctanoyl-CoA + H+ + NADH <-> (S)-3-Hydroxyoctanoyl-CoA + NAD+  (cytoplasm)
   Genes: unknown gene and (ERR1022380.contigs.RAST.CDS.4052 or ERR1022380.contigs.RAST.CDS.4332)

94. 3-hydroxyacyl-CoA dehydratase (3-hydroxyoctanoyl-CoA), EC 4.2.1.17
   (S)-3-Hydroxyoctanoyl-CoA <-> H2O + trans-Oct-2-enoyl-CoA  (cytoplasm)
   Genes: ERR1022380.contigs.RAST.CDS.4465 or ERR1022380.contigs.RAST.CDS.2904 or ERR1022380.contigs.RAST.CDS.260 or ERR1022380.contigs.RAST.CDS.4050

95. 3-hydroxyacyl-CoA dehydrogenase (3-oxodecanoyl-CoA), EC 1.1.1.35
   3-Oxodecanoyl-CoA + H+ + NADH <-> (S)-3-Hydroxydecanoyl-CoA + NAD+  (cytoplasm)
   Genes: unknown gene and (ERR1022380.contigs.RAST.CDS.4332 or ERR1022380.contigs.RAST.CDS.4052)

96. 3-hydroxyacyl-CoA dehydratase (3-hydroxydecanoyl-CoA), EC 4.2.1.17
   (S)-3-Hydroxydecanoyl-CoA <-> trans-Dec-2-enoyl-CoA + H2O  (cytoplasm)
   Genes: ERR1022380.contigs.RAST.CDS.260 or ERR1022380.contigs.RAST.CDS.4050 or ERR1022380.contigs.RAST.CDS.4465 or ERR1022380.contigs.RAST.CDS.2904

97. 3-hydroxyacyl-CoA dehydrogenase (3-oxododecanoyl-CoA), EC 1.1.1.35
   3-Oxododecanoyl-CoA + H+ + NADH <-> (S)-3-Hydroxydodecanoyl-CoA + NAD+  (cytoplasm)
   Genes: (ERR1022380.contigs.RAST.CDS.4332 or ERR1022380.contigs.RAST.CDS.4052) and unknown gene

98. 3-hydroxyacyl-CoA dehydratase (3-hydroxydodecanoyl-CoA), EC 4.2.1.17
   (S)-3-Hydroxydodecanoyl-CoA <-> trans-Dodec-2-enoyl-CoA + H2O  (cytoplasm)
   Genes: ERR1022380.contigs.RAST.CDS.4050 or ERR1022380.contigs.RAST.CDS.260 or ERR1022380.contigs.RAST.CDS.2904 or ERR1022380.contigs.RAST.CDS.4465

99. 3-hydroxyacyl-CoA dehydrogenase (3-oxotetradecanoyl-CoA), EC 1.1.1.35
   3-Oxotetradecanoyl-CoA + H+ + NADH <-> (S)-3-Hydroxytetradecanoyl-CoA + NAD+  (cytoplasm)
   Genes: (ERR1022380.contigs.RAST.CDS.4332 or ERR1022380.contigs.RAST.CDS.4052) and unknown gene

100. 3-hydroxyacyl-CoA dehydratase (3-hydroxytetradecanoyl-CoA), EC 4.2.1.17
   (S)-3-Hydroxytetradecanoyl-CoA <-> H2O + trans-Tetradec-2-enoyl-CoA  (cytoplasm)
   Genes: ERR1022380.contigs.RAST.CDS.4465 or ERR1022380.contigs.RAST.CDS.2904 or ERR1022380.contigs.RAST.CDS.4050 or ERR1022380.contigs.RAST.CDS.260

101. 3-hydroxyacyl-CoA dehydrogenase (3-oxohexadecanoyl-CoA), EC 1.1.1.35
   3-oxopalmitoyl-CoA(4-) + H+ + NADH <-> (S)-3-Hydroxyhexadecanoyl-CoA + NAD+  (cytoplasm)
   Genes: unknown gene and (ERR1022380.contigs.RAST.CDS.4052 or ERR1022380.contigs.RAST.CDS.4332)

102. 3-hydroxyacyl-CoA dehydratase (3-hydroxyhexadecanoyl-CoA), EC 4.2.1.17
   (S)-3-Hydroxyhexadecanoyl-CoA <-> H2O + trans-Hexadec-2-enoyl-CoA  (cytoplasm)
   Genes: ERR1022380.contigs.RAST.CDS.4050 or ERR1022380.contigs.RAST.CDS.260 or ERR1022380.contigs.RAST.CDS.4465 or ERR1022380.contigs.RAST.CDS.2904

103. 3-hydroxyadipyl-CoA dehydrogenase (NADH), EC 1.1.1.35
   (3S)-3-Hydroxyadipyl-CoA + NAD+ -> H+ + NADH + 3-Oxoadipyl-CoA  (cytoplasm)
   Genes: unknown gene and (ERR1022380.contigs.RAST.CDS.4332 or ERR1022380.contigs.RAST.CDS.4052)

104. beta-ketoacyl-ACP synthase, EC 2.3.1.41
   Acetyl-ACP + H+ + Malonyl-[acyl-carrier protein] -> acyl carrier protein + Acetoacetyl-ACP + CO2  (cytoplasm)
   Genes: ERR1022380.contigs.RAST.CDS.3452 and ERR1022380.contigs.RAST.CDS.3457

105. 3-oxoacyl-[acyl-carrier-protein] reductase (n-C4:0), EC 1.1.1.100
   Acetoacetyl-ACP + H+ + NADPH <-> (3R)-3-Hydroxyacyl-[acyl-carrier protein] + NADP+  (cytoplasm)
   Genes: ERR1022380.contigs.RAST.CDS.2178 or ERR1022380.contigs.RAST.CDS.3473 or ERR1022380.contigs.RAST.CDS.47 or ERR1022380.contigs.RAST.CDS.4264 or ERR1022380.contigs.RAST.CDS.3384 or ERR1022380.contigs.RAST.CDS.218 or ERR1022380.contigs.RAST.CDS.3456

Genes: ERR1022380.contigs.RAST.CDS.3473, ERR1022380.contigs.RAST.CDS.2178, ERR1022380.contigs.RAST.CDS.3456, ERR1022380.contigs.RAST.CDS.218, ERR1022380.contigs.RAST.CDS.3384, ERR1022380.contigs.RAST.CDS.4264, ERR1022380.contigs.RAST.CDS.47, ERR1022380.contigs.RAST.CDS.3452, ERR1022380.contigs.RAST.CDS.3457, ERR1022380.contigs.RAST.CDS.260, ERR1022380.contigs.RAST.CDS.4050, ERR1022380.contigs.RAST.CDS.4465, ERR1022380.contigs.RAST.CDS.2904, ERR1022380.contigs.RAST.CDS.1065, ERR1022380.contigs.RAST.CDS.4331, ERR1022380.contigs.RAST.CDS.4261, ERR1022380.contigs.RAST.CDS.4052, ERR1022380.contigs.RAST.CDS.4332

Subsystem: Fatty acid synthesis